Organism: Amborella trichopoda
Source: MapMan bin assignment (PLAZA 5.0)

Genes assigned to this bin (1):
- ATR0824G009

MapMan bin: RNA processing > messenger ribonucleoparticle (mRNP) export > mRNP remodeling > LOS4 helicase-regulatory factor (GLE1)
Identifier: 16.10.3.2
Parent bin: RNA processing > messenger ribonucleoparticle (mRNP) export > mRNP remodeling
